# Folate biosynthesis - Psychromonas sp. CNPT3
KEGG pathway psy00790
Organism: Psychromonas sp. CNPT3 (Prokaryotes > Bacteria > other Gammaproteobacteria > Psychromonas)
Genes are placed on KEGG's reference pathway by orthology. The organism may not use every step.
Class: Metabolism > Metabolism of cofactors and vitamins

Tetrahydrofolate biosynthesis, GTP => THF (module M00126, complete in this genome)
1. GTP => Formamidopyrimidine nucleoside triphosphate. GTP + H2O <=> Formamidopyrimidine nucleoside triphosphate (R00428, EC 3.5.4.16). Catalysed by GTP cyclohydrolase IB: PCNPT3_08825.
2. Formamidopyrimidine nucleoside triphosphate => 2,5-Diaminopyrimidine nucleoside triphosphate. Formamidopyrimidine nucleoside triphosphate + H2O <=> 2,5-Diaminopyrimidine nucleoside triphosphate + Formate (R05046, EC 3.5.4.16). Catalysed by GTP cyclohydrolase IB: PCNPT3_08825.
3. 2,5-Diaminopyrimidine nucleoside triphosphate <=> 2,5-Diamino-6-(5'-triphosphoryl-3',4'-trihydroxy-2'-oxopentyl)-amino-4-oxopyrimidine (R05048, EC 3.5.4.16). Catalysed by GTP cyclohydrolase IB: PCNPT3_08825.
4. 2,5-Diamino-6-(5'-triphosphoryl-3',4'-trihydroxy-2'-oxopentyl)-amino-4-oxopyrimidine => 7,8-Dihydroneopterin 3'-triphosphate. 7,8-Dihydroneopterin 3'-triphosphate + H2O <=> 2,5-Diamino-6-(5'-triphosphoryl-3',4'-trihydroxy-2'-oxopentyl)-amino-4-oxopyrimidine (R04639, EC 3.5.4.16). Catalysed by GTP cyclohydrolase IB: PCNPT3_08825.
5. 7,8-Dihydroneopterin 3'-triphosphate => Dihydroneopterin phosphate. Reaction R04638. No gene is listed for this step.
6. Dihydroneopterin phosphate => 7,8-Dihydroneopterin. Reaction R04621. No gene is listed for this step.
  Alternative to steps 5-6: 7,8-Dihydroneopterin 3'-triphosphate => 7,8-Dihydroneopterin. 7,8-Dihydroneopterin 3'-triphosphate + 3 H2O <=> 7,8-Dihydroneopterin + 3 Orthophosphate (R04620, EC 3.1.3.1). Catalysed by alkaline phosphatase: PCNPT3_03320.
7. 7,8-Dihydroneopterin => 6-(Hydroxymethyl)-7,8-dihydropterin. 7,8-Dihydroneopterin <=> Glycolaldehyde + 6-(Hydroxymethyl)-7,8-dihydropterin (R03504, EC 4.1.2.25). Catalysed by 7,8-dihydroneopterin aldolase/epimerase/oxygenase: PCNPT3_12630.
8. 6-(Hydroxymethyl)-7,8-dihydropterin => 6-Hydroxymethyl-7,8-dihydropterin diphosphate. ATP + 6-(Hydroxymethyl)-7,8-dihydropterin <=> AMP + 6-Hydroxymethyl-7,8-dihydropterin diphosphate (R03503, EC 2.7.6.3). Catalysed by 2-amino-4-hydroxy-6-hydroxymethyldihydropteridine diphosphokinase: PCNPT3_12625, PCNPT3_10815.
9. From the product of step 7: 6-(Hydroxymethyl)-7,8-dihydropterin => Dihydropteroate. 6-(Hydroxymethyl)-7,8-dihydropterin + 4-Aminobenzoate <=> Dihydropteroate + H2O (R03066, EC 2.5.1.15). Catalysed by dihydropteroate synthase: PCNPT3_09135.
10. From the product of step 8: 6-Hydroxymethyl-7,8-dihydropterin diphosphate => Dihydropteroate. 6-Hydroxymethyl-7,8-dihydropterin diphosphate + 4-Aminobenzoate <=> Diphosphate + Dihydropteroate (R03067, EC 2.5.1.15). Catalysed by dihydropteroate synthase: PCNPT3_09135.
11. Dihydropteroate => Dihydrofolate. ATP + Dihydropteroate + L-Glutamate <=> ADP + Orthophosphate + Dihydrofolate (R02237, EC 6.3.2.12, 6.3.2.17). Catalysed by dihydrofolate synthase / folylpolyglutamate synthase: PCNPT3_06000.
12. Dihydrofolate <=> Tetrahydrofolate. Tetrahydrofolate + NAD+ <=> Dihydrofolate + NADH + H+ (R00936, EC 1.5.1.3). Catalysed by dihydrofolate reductase: PCNPT3_03850. Alternatively: Tetrahydrofolate + NADP+ <=> Dihydrofolate + NADPH + H+ (R00939, EC 1.5.1.3). Catalysed by dihydrofolate reductase: PCNPT3_03850.

Molybdenum cofactor biosynthesis, GTP => molybdenum cofactor (module M00880, complete in this genome)
1. GTP => (8S)-3',8-Cyclo-7,8-dihydroguanosine 5'-triphosphate. GTP + S-Adenosyl-L-methionine + Reduced acceptor <=> (8S)-3',8-Cyclo-7,8-dihydroguanosine 5'-triphosphate + 5'-Deoxyadenosine + L-Methionine + Acceptor (R09394, EC 4.1.99.22). Catalysed by GTP 3',8-cyclase: moaA (PCNPT3_06505).
2. (8S)-3',8-Cyclo-7,8-dihydroguanosine 5'-triphosphate => Precursor Z. (8S)-3',8-Cyclo-7,8-dihydroguanosine 5'-triphosphate + H2O <=> Precursor Z + Diphosphate (R11372, EC 4.6.1.17). Catalysed by cyclic pyranopterin monophosphate synthase: PCNPT3_06465.
3. Precursor Z => Molybdopterin. Precursor Z + 2 Thiocarboxy-[sulfur-carrier protein] <=> Molybdopterin + 2 Sulfur-carrier protein (R09395, EC 2.8.1.12). Catalysed by molybdopterin synthase catalytic subunit: PCNPT3_06455.
4. Molybdopterin => Adenylated molybdopterin. ATP + Molybdopterin <=> Diphosphate + Adenylated molybdopterin (R09726, EC 2.7.7.75). Catalysed by molybdopterin adenylyltransferase: PCNPT3_06470.
5. Adenylated molybdopterin => Molybdoenzyme molybdenum cofactor. Adenylated molybdopterin + Molybdate <=> Molybdoenzyme molybdenum cofactor + AMP + H2O (R09735, EC 2.10.1.1). Catalysed by molybdopterin molybdotransferase: PCNPT3_08165.

PreQ1 biosynthesis, GTP => 7-Aminomethyl-7-deazaguanine (module M00988, partly present)
1. GTP => Formamidopyrimidine nucleoside triphosphate. Reaction R00428 (PCNPT3_08825), as in step 1 of module M00126.
2. Formamidopyrimidine nucleoside triphosphate => 2,5-Diaminopyrimidine nucleoside triphosphate. Reaction R05046 (PCNPT3_08825), as in step 2 of module M00126.
3. 2,5-Diaminopyrimidine nucleoside triphosphate => 2,5-Diamino-6-(5'-triphosphoryl-3',4'-trihydroxy-2'-oxopentyl)-amino-4-oxopyrimidine. Reaction R05048 (PCNPT3_08825), as in step 3 of module M00126.
4. 2,5-Diamino-6-(5'-triphosphoryl-3',4'-trihydroxy-2'-oxopentyl)-amino-4-oxopyrimidine => 7,8-Dihydroneopterin 3'-triphosphate. Reaction R04639 (PCNPT3_08825), as in step 4 of module M00126.
5. 7,8-Dihydroneopterin 3'-triphosphate => 6-Carboxy-5,6,7,8-tetrahydropterin. Reaction R09959. No gene is listed for this step.
6. 6-Carboxy-5,6,7,8-tetrahydropterin => 7-Carboxy-7-carbaguanine. 6-Carboxy-5,6,7,8-tetrahydropterin <=> 7-Carboxy-7-carbaguanine + Ammonia (R10002, EC 4.3.99.3). Catalysed by 7-carboxy-7-deazaguanine synthase: PCNPT3_03245.
7. 7-Carboxy-7-carbaguanine => 7-Cyano-7-carbaguanine. 2 ATP + Ammonia + 7-Carboxy-7-carbaguanine <=> 2 AMP + 2 Diphosphate + 7-Cyano-7-carbaguanine (R09978, EC 6.3.4.20). Catalysed by 7-cyano-7-deazaguanine synthase: PCNPT3_03240.
8. 7-Cyano-7-carbaguanine => 7-Aminomethyl-7-carbaguanine. 7-Aminomethyl-7-carbaguanine + 2 NADP+ <=> 7-Cyano-7-carbaguanine + 2 NADPH + 2 H+ (R07605, EC 1.7.1.13). Catalysed by 7-cyano-7-deazaguanine reductase: queF (PCNPT3_09565).

Further reactions
  7,8-Dihydroneopterin => 7,8-Dihydroxanthopterin. 7,8-Dihydroneopterin + Oxygen <=> 7,8-Dihydroxanthopterin + Formate + Glycolaldehyde (R11037, EC 1.13.11.81). Catalysed by 7,8-dihydroneopterin aldolase/epimerase/oxygenase: PCNPT3_12630.
  7,8-Dihydroneopterin <=> 7,8-Dihydromonapterin (R11073, EC 5.1.99.8). Catalysed by 7,8-dihydroneopterin aldolase/epimerase/oxygenase: PCNPT3_12630.
  4-(beta-D-Ribofuranosyl)aniline 5'-phosphate + 6-Hydroxymethyl-7,8-dihydropterin diphosphate => N-[(7,8-Dihydropterin-6-yl)methyl]-4-(beta-D-ribofuranosyl)aniline 5'-phosphate. 6-Hydroxymethyl-7,8-dihydropterin diphosphate + 4-(beta-D-Ribofuranosyl)aniline 5'-phosphate <=> N-[(7,8-Dihydropterin-6-yl)methyl]-4-(beta-D-ribofuranosyl)aniline 5'-phosphate + Diphosphate (R10339, EC 2.5.1.105). Catalysed by 7,8-dihydropterin-6-yl-methyl-4-(beta-D-ribofuranosyl)aminobenzene 5'-phosphate synthase: PCNPT3_07045.
  Dihydrofolate <=> Folate. Dihydrofolate + NAD+ <=> Folate + NADH + H+ (R02235, EC 1.5.1.3). Catalysed by dihydrofolate reductase: PCNPT3_03850.
  Folate => Tetrahydrofolate. Tetrahydrofolate + 2 NAD+ <=> Folate + 2 NADH + 2 H+ (R00937, EC 1.5.1.3). Catalysed by dihydrofolate reductase: PCNPT3_03850.
  Tetrahydrofolate <=> THF-L-glutamate. ATP + Tetrahydrofolate + L-Glutamate <=> ADP + Orthophosphate + THF-L-glutamate (R00942, EC 6.3.2.17). Catalysed by dihydrofolate synthase / folylpolyglutamate synthase: PCNPT3_06000.
  Folate => Tetrahydrofolate. Tetrahydrofolate + 2 NADP+ <=> Folate + 2 NADPH + 2 H+ (R00940, EC 1.5.1.3). Catalysed by dihydrofolate reductase: PCNPT3_03850.
  Dihydrofolate <=> Folate. Dihydrofolate + NADP+ <=> Folate + NADPH + H+ (R02236, EC 1.5.1.3). Catalysed by dihydrofolate reductase: PCNPT3_03850.
  7,8-Dihydrobiopterin => Tetrahydrobiopterin. Tetrahydrobiopterin + NADP+ <=> 7,8-Dihydrobiopterin + NADPH + H+ (R11765, EC 1.5.1.3). Catalysed by dihydrofolate reductase: PCNPT3_03850.
  Molybdoenzyme molybdenum cofactor => Guanylyl molybdenum cofactor. Molybdoenzyme molybdenum cofactor + GTP <=> Guanylyl molybdenum cofactor + Diphosphate (R11581, EC 2.7.7.77). Catalysed by molybdenum cofactor guanylyltransferase: PCNPT3_06475.
  Chorismate => 4-Amino-4-deoxychorismate. Chorismate + L-Glutamine <=> 4-Amino-4-deoxychorismate + L-Glutamate (R01716, EC 2.6.1.85). Catalysed by para-aminobenzoate synthetase component II: PCNPT3_12905; para-aminobenzoate synthetase component I: PCNPT3_05950.
  4-Amino-4-deoxychorismate => 4-Aminobenzoate. 4-Amino-4-deoxychorismate <=> 4-Aminobenzoate + Pyruvate (R05553, EC 4.1.3.38). Catalysed by 4-amino-4-deoxychorismate lyase: PCNPT3_04095.
  THF-polyglutamate <=> THF-polyglutamate. ATP + THF-polyglutamate(n) + L-Glutamate <=> ADP + Orthophosphate + THF-polyglutamate(n+1) (R04241, EC 6.3.2.17). Catalysed by dihydrofolate synthase / folylpolyglutamate synthase: PCNPT3_06000.

Modules complete in this genome
  Tetrahydrofolate biosynthesis, GTP => THF (M00126)
  Molybdenum cofactor biosynthesis, GTP => molybdenum cofactor (M00880)
